Organism: Actinidia chinensis
Source: PlantRegMap
Method: promoter scan with the factor's binding motif, no further support

Genes with the motif in their promoter (1556):
Achn080781, Achn259661, Achn248951, Achn288331, Achn106951, Achn020201, Achn244331, Achn236351, Achn286741, Achn366701, Achn297081, Achn357811, Achn157241, Achn062281, Achn222941, Achn265341, Achn345021, Achn177651, Achn345041, Achn294931, Achn162171, Achn351561, Achn156841, Achn307061, Achn141801,
Achn035781, Achn276741, Achn057561, Achn135241, Achn226531, Achn023821, Achn202161, Achn213091, Achn013301, Achn070711, Achn355531, Achn107191, Achn192891, Achn048971, Achn058951, Achn274381, Achn374261, Achn387151, Achn200151, Achn344731, Achn033241, Achn136441, Achn388691, Achn247091, Achn216561,
Achn262601, Achn018541, Achn196181, Achn033171, Achn111051, Achn108711, Achn196451, Achn260871, Achn270241, Achn034571, Achn069361, Achn376181, Achn159631, Achn133541, Achn254461, Achn083211, Achn309311, Achn193341, Achn314151, Achn054201, Achn172881, Achn203851, Achn103021, Achn114591, Achn378941,
Achn037931, Achn015801, Achn154321, Achn257461, Achn272351, Achn238601, Achn265411, Achn012921, Achn118201, Achn314691, Achn314121, Achn338611, Achn202251, Achn316961, Achn067621, Achn067261, Achn267711, Achn345661, Achn071971, Achn117421, Achn271401, Achn137571, Achn272761, Achn377501, Achn325311,
Achn094701, Achn119741, Achn352951, Achn194411, Achn287001, Achn116681, Achn385361, Achn081201, Achn373751, Achn178441, Achn063641, Achn336191, Achn362901, Achn376001, Achn335311, Achn026891, Achn225051, Achn160631, Achn061951, Achn033401, Achn299431, Achn091591, Achn332151, Achn194561, Achn122551,
Achn081271, Achn172461, Achn241821, Achn059291, Achn076041, Achn360861, Achn139121, Achn161971, Achn205201, Achn266361, Achn109791, Achn192491, Achn347691, Achn257811, Achn051141, Achn248871, Achn063151, Achn314961, Achn068231, Achn319371, Achn023711, Achn087281, Achn049551, Achn278131, Achn047231,
Achn144671, Achn349261, Achn072011, Achn318521, Achn154191, Achn017241, Achn173801, Achn378171, Achn240061, Achn180321, Achn210181, Achn083111, Achn337071, Achn062521, Achn312211, Achn025031, Achn259231, Achn317341, Achn386661, Achn166461, Achn055691, Achn313171, Achn078631, Achn054291, Achn087431,
Achn196251, Achn149811, Achn072751, Achn068631, Achn077601, Achn276481, Achn102081, Achn141741, Achn012391, Achn311441, Achn176281, Achn189711, Achn355661, Achn022601, Achn149041, Achn323731, Achn016381, Achn261551, Achn003611, Achn118641, Achn010311, Achn128071, Achn385061, Achn331951, Achn081371,
Achn106461, Achn279431, Achn300471, Achn316121, Achn141811, Achn343321, Achn353151, Achn104831, Achn070581, Achn034501, Achn283421, Achn152341, Achn252441, Achn118091, Achn165101, Achn381741, Achn137371, Achn261841, Achn178411, Achn333311, Achn305721, Achn291651, Achn383421, Achn116091, Achn276751,
Achn169031, Achn175371, Achn207671, Achn351991, Achn127391, Achn070981, Achn318781, Achn369101, Achn212201, Achn178381, Achn023471, Achn114101, Achn099431, Achn142101, Achn070421, Achn186661, Achn018631, Achn270381, Achn302561, Achn253091, Achn145451, Achn294171, Achn209941, Achn242311, Achn384111,
Achn344101, Achn062961, Achn379591, Achn175751, Achn210541, Achn391121, Achn103471, Achn195911, Achn254301, Achn084041, Achn277161, Achn292461, Achn267331, Achn053051, Achn185971, Achn294451, Achn100031, Achn209371, Achn355441, Achn077271, Achn384691, Achn262491, Achn237571, Achn357571, Achn317951,
Achn275311, Achn166931, Achn111301, Achn016221, Achn291121, Achn052081, Achn156801, Achn251491, Achn353561, Achn204911, Achn269671, Achn206131, Achn054921, Achn325341, Achn292161, Achn201341, Achn023801, Achn165511, Achn131321, Achn259201, Achn061031, Achn258461, Achn255401, Achn175721, Achn067631,
Achn226871, Achn177151, Achn055951, Achn014221, Achn120031, Achn179511, Achn378601, Achn045181, Achn219611, Achn356421, Achn284131, Achn214891, Achn140141, Achn295061, Achn086271, Achn319151, Achn077571, Achn116931, Achn078731, Achn279681, Achn214151, Achn065131, Achn066511, Achn250591, Achn131271,
Achn147411, Achn030541, Achn303701, Achn368341, Achn007491, Achn020241, Achn386441, Achn337711, Achn159991, Achn157631, Achn238481, Achn098241, Achn250941, Achn020441, Achn323541, Achn014741, Achn157411, Achn030951, Achn388131, Achn047671, Achn261091, Achn232621, Achn272701, Achn127311, Achn127001,
Achn189821, Achn146281, Achn297781, Achn332271, Achn172861, Achn078531, Achn231871, Achn348761, Achn358131, Achn307351, Achn227381, Achn035501, Achn023281, Achn017181, Achn046401, Achn017511, Achn137651, Achn250961, Achn226511, Achn082461, Achn390351, Achn366881, Achn070961, Achn201151, Achn141011,
Achn215811, Achn237381, Achn156241, Achn229151, Achn083711, Achn338861, Achn035921, Achn311131, Achn371421, Achn218391, Achn221641, Achn349621, Achn084181, Achn085251, Achn326591, Achn329491, Achn004731, Achn191121, Achn068961, Achn339671, Achn360391, Achn199681, Achn046391, Achn331211, Achn219161,
Achn002301, Achn115271, Achn124811, Achn369421, Achn097871, Achn077381, Achn252451, Achn307981, Achn150201, Achn038121, Achn063821, Achn379421, Achn241751, Achn210331, Achn382961, Achn354671, Achn217321, Achn124991, Achn354851, Achn006531, Achn002641, Achn387951, Achn267051, Achn117541, Achn377161,
Achn105431, Achn073261, Achn203301, Achn106391, Achn240801, Achn276551, Achn321111, Achn126721, Achn180751, Achn314001, Achn127461, Achn261511, Achn215551, Achn150601, Achn251851, Achn013041, Achn361141, Achn274441, Achn093441, Achn152691, Achn381901, Achn237241, Achn231281, Achn335221, Achn007681,
Achn317651, Achn370981, Achn224181, Achn067121, Achn240171, Achn215541, Achn314771, Achn173381, Achn264951, Achn248941, Achn105391, Achn240711, Achn308811, Achn239921, Achn278701, Achn078581, Achn022491, Achn335271, Achn132301, Achn332121, Achn173581, Achn129011, Achn282351, Achn286491, Achn333261,
Achn136221, Achn112971, Achn159441, Achn059461, Achn073081, Achn052021, Achn315841, Achn305161, Achn184961, Achn209521, Achn057111, Achn265861, Achn236841, Achn109541, Achn187631, Achn309781, Achn006221, Achn197891, Achn036081, Achn330581, Achn301341, Achn102791, Achn048911, Achn199521, Achn150711,
Achn158931, Achn321671, Achn032821, Achn109081, Achn085421, Achn018591, Achn159911, Achn184801, Achn003971, Achn270551, Achn239021, Achn340711, Achn070451, Achn387731, Achn387751, Achn282801, Achn123301, Achn284381, Achn024061, Achn331781, Achn318951, Achn078181, Achn256421, Achn352801, Achn338981,
Achn280441, Achn121691, Achn218761, Achn070571, Achn154631, Achn168461, Achn044121, Achn345461, Achn265811, Achn350471, Achn115131, Achn092381, Achn094451, Achn085731, Achn152701, Achn267311, Achn006841, Achn304761, Achn024941, Achn110741, Achn351521, Achn248241, Achn357331, Achn115241, Achn314071,
Achn083221, Achn311861, Achn015571, Achn121781, Achn015551, Achn114351, Achn274651, Achn324651, Achn186541, Achn038391, Achn206541, Achn389051, Achn383671, Achn123441, Achn028781, Achn381931, Achn288761, Achn375131, Achn311991, Achn373731, Achn152331, Achn008341, Achn368351, Achn323811, Achn358321,
Achn363411, Achn259101, Achn043221, Achn311591, Achn248261, Achn317551, Achn095191, Achn175461, Achn199041, Achn368751, Achn377231, Achn006901, Achn126751, Achn276701, Achn309271, Achn297491, Achn165741, Achn034991, Achn383951, Achn156651, Achn307741, Achn062081, Achn172151, Achn343081, Achn137261,
Achn141091, Achn214181, Achn282321, Achn329801, Achn289041, Achn376731, Achn050311, Achn168381, Achn127501, Achn012851, Achn251151, Achn055681, Achn172621, Achn194821, Achn285041, Achn291781, Achn390931, Achn142921, Achn206161, Achn133881, Achn137831, Achn336951, Achn316201, Achn312311, Achn250821,
Achn318081, Achn381841, Achn385651, Achn125691, Achn347791, Achn109981, Achn366101, Achn358141, Achn338661, Achn078661, Achn101681, Achn326261, Achn135501, Achn330471, Achn186101, Achn093991, Achn040591, Achn009171, Achn353961, Achn058191, Achn180121, Achn150541, Achn330761, Achn056121, Achn146401,
Achn198621, Achn050731, Achn232361, Achn157521, Achn191431, Achn160951, Achn366121, Achn213331, Achn219151, Achn082141, Achn319671, Achn024211, Achn111201, Achn183061, Achn331101, Achn195741, Achn362301, Achn135971, Achn010061, Achn310151, Achn215231, Achn060851, Achn374021, Achn332721, Achn315991,
Achn266801, Achn252521, Achn128971, Achn109361, Achn188961, Achn306471, Achn041981, Achn387591, Achn163481, Achn298771, Achn007121, Achn003531, Achn304221, Achn067431, Achn313861, Achn118011, Achn111651, Achn162101, Achn084811, Achn316031, Achn104601, Achn007741, Achn073041, Achn344931, Achn345381,
Achn113401, Achn191221, Achn307151, Achn070691, Achn321361, Achn337521, Achn128531, Achn158821, Achn337091, Achn325851, Achn155761, Achn055051, Achn208011, Achn327821, Achn321551, Achn328471, Achn208711, Achn137251, Achn004111, Achn077581, Achn128401, Achn317701, Achn203221, Achn126421, Achn380351,
Achn294681, Achn155001, Achn203321, Achn375801, Achn036181, Achn069831, Achn122991, Achn039881, Achn370261, Achn320731, Achn024651, Achn165761, Achn367851, Achn209591, Achn114931, Achn056551, Achn009881, Achn334771, Achn152461, Achn157621, Achn105981, Achn358921, Achn278571, Achn073981, Achn085591,
Achn100361, Achn296361, Achn145771, Achn134501, Achn134481, Achn346821, Achn203561, Achn203031, Achn294331, Achn279601, Achn134331, Achn042821, Achn379771, Achn247131, Achn054811, Achn275041, Achn190841, Achn099401, Achn104211, Achn115841, Achn255571, Achn138891, Achn277451, Achn340001, Achn111011,
Achn181131, Achn319481, Achn234091, Achn302451, Achn188971, Achn321231, Achn224661, Achn227461, Achn189951, Achn008941, Achn062981, Achn032631, Achn141251, Achn323261, Achn389401, Achn324821, Achn037071, Achn344261, Achn389541, Achn213891, Achn186371, Achn118071, Achn125001, Achn204511, Achn121611,
Achn281991, Achn229481, Achn256001, Achn342311, Achn201131, Achn273131, Achn239891, Achn342131, Achn123231, Achn081991, Achn326151, Achn250711, Achn083751, Achn211991, Achn198771, Achn225411, Achn185261, Achn340601, Achn208761, Achn313851, Achn049911, Achn234611, Achn383731, Achn158011, Achn208511,
Achn235071, Achn260081, Achn159061, Achn245731, Achn137581, Achn367501, Achn289191, Achn055781, Achn074541, Achn081161, Achn358571, Achn158441, Achn193091, Achn239741, Achn272831, Achn141101, Achn074691, Achn339831, Achn221311, Achn123421, Achn045741, Achn291401, Achn107311, Achn154571, Achn309771,
Achn087011, Achn005851, Achn377391, Achn016451, Achn092421, Achn014981, Achn039371, Achn077491, Achn031091, Achn098121, Achn363841, Achn368771, Achn310471, Achn390491, Achn014851, Achn132911, Achn186591, Achn055171, Achn171171, Achn107101, Achn094631, Achn391141, Achn375561, Achn210561, Achn116271,
Achn353991, Achn173961, Achn110341, Achn380621, Achn144971, Achn233211, Achn336081, Achn329261, Achn140671, Achn381071, Achn252291, Achn289861, Achn243241, Achn091001, Achn337581, Achn142051, Achn281271, Achn203431, Achn370221, Achn249051, Achn064551, Achn339051, Achn075921, Achn239651, Achn297151,
Achn139051, Achn204331, Achn101631, Achn149821, Achn297881, Achn268501, Achn070641, Achn128961, Achn015031, Achn244971, Achn224711, Achn077031, Achn204341, Achn372941, Achn174591, Achn286681, Achn232441, Achn359461, Achn256681, Achn077191, Achn305151, Achn023491, Achn298761, Achn174031, Achn250111,
Achn298211, Achn205771, Achn010871, Achn044211, Achn283221, Achn119091, Achn140191, Achn328991, Achn144641, Achn199251, Achn109371, Achn243031, Achn100691, Achn269931, Achn256741, Achn156641, Achn224481, Achn333571, Achn354701, Achn372151, Achn162031, Achn078491, Achn224141, Achn299661, Achn173951,
Achn282191, Achn125301, Achn293061, Achn016521, Achn361531, Achn117511, Achn366781, Achn059161, Achn380581, Achn118941, Achn383191, Achn355061, Achn284221, Achn277991, Achn230941, Achn129311, Achn221661, Achn298661, Achn298871, Achn023371, Achn095101, Achn135331, Achn313581, Achn193051, Achn300421,
Achn357911, Achn017001, Achn122371, Achn192211, Achn174291, Achn069851, Achn227891, Achn273591, Achn111321, Achn231311, Achn189511, Achn280871, Achn020871, Achn333131, Achn231651, Achn345711, Achn172351, Achn055721, Achn049981, Achn052631, Achn365621, Achn018781, Achn033941, Achn390711, Achn281311,
Achn091201, Achn073751, Achn109251, Achn355841, Achn172071, Achn219511, Achn154981, Achn328791, Achn137131, Achn214411, Achn146301, Achn066771, Achn087741, Achn236271, Achn176991, Achn386051, Achn200071, Achn084791, Achn204051, Achn000401, Achn270771, Achn050791, Achn323531, Achn318601, Achn168961,
Achn004191, Achn038701, Achn288471, Achn131871, Achn285641, Achn177921, Achn378201, Achn054721, Achn363001, Achn006151, Achn319761, Achn303981, Achn054701, Achn211631, Achn190501, Achn038841, Achn009931, Achn069841, Achn370381, Achn203581, Achn351251, Achn356401, Achn234051, Achn082431, Achn080011,
Achn301511, Achn312271, Achn000491, Achn154051, Achn017721, Achn347751, Achn225461, Achn330921, Achn032031, Achn102621, Achn154361, Achn094611, Achn175501, Achn119341, Achn037141, Achn370271, Achn227611, Achn260741, Achn338401, Achn017791, Achn237701, Achn271911, Achn123801, Achn337541, Achn373301,
Achn130661, Achn258081, Achn242161, Achn260481, Achn293131, Achn013291, Achn304391, Achn053581, Achn305341, Achn341621, Achn278321, Achn153041, Achn155871, Achn151441, Achn057701, Achn103381, Achn057601, Achn059601, Achn320831, Achn075531, Achn249481, Achn094191, Achn373351, Achn037571, Achn262891,
Achn382001, Achn224381, Achn333551, Achn093851, Achn301271, Achn104351, Achn173981, Achn085541, Achn207491, Achn046481, Achn234411, Achn092171, Achn106381, Achn036961, Achn000971, Achn236671, Achn063421, Achn341371, Achn185741, Achn038541, Achn185991, Achn105901, Achn313061, Achn080231, Achn122841,
Achn189961, Achn034901, Achn161961, Achn152891, Achn365041, Achn249831, Achn226951, Achn337781, Achn363131, Achn083701, Achn013791, Achn343671, Achn269221, Achn283281, Achn056171, Achn182771, Achn133821, Achn182241, Achn232651, Achn211841, Achn171881, Achn139371, Achn024161, Achn051111, Achn207951,
Achn049311, Achn121551, Achn026781, Achn091261, Achn061051, Achn239961, Achn083261, Achn317161, Achn222631, Achn038401, Achn051331, Achn139191, Achn069861, Achn027251, Achn375621, Achn228491, Achn247671, Achn340661, Achn076461, Achn221841, Achn094121, Achn129511, Achn108401, Achn250831, Achn213311,
Achn357341, Achn080471, Achn136351, Achn379491, Achn061171, Achn051641, Achn085091, Achn147271, Achn201991, Achn292891, Achn362321, Achn234371, Achn040971, Achn264961, Achn212601, Achn075101, Achn312151, Achn130221, Achn287141, Achn223661, Achn333061, Achn249231, Achn155661, Achn029841, Achn064251,
Achn197751, Achn365811, Achn054241, Achn156311, Achn203311, Achn157811, Achn205801, Achn388771, Achn391161, Achn268011, Achn300601, Achn268531, Achn029371, Achn188561, Achn278271, Achn349441, Achn068651, Achn234191, Achn043451, Achn050581, Achn322971, Achn374561, Achn287041, Achn122221, Achn262121,
Achn349631, Achn350651, Achn112581, Achn307211, Achn268831, Achn025531, Achn108701, Achn141541, Achn379781, Achn135021, Achn005911, Achn161021, Achn304361, Achn107801, Achn336641, Achn387771, Achn363771, Achn075241, Achn125861, Achn164271, Achn060161, Achn350731, Achn350091, Achn102591, Achn012051,
Achn173721, Achn146671, Achn122711, Achn007601, Achn039291, Achn248151, Achn238671, Achn377661, Achn007691, Achn295311, Achn053661, Achn245141, Achn084661, Achn193081, Achn225101, Achn042331, Achn222081, Achn242461, Achn204941, Achn327421, Achn305021, Achn017621, Achn004921, Achn382061, Achn118121,
Achn068471, Achn287311, Achn186401, Achn191741, Achn271941, Achn315491, Achn285781, Achn211161, Achn109641, Achn186081, Achn084491, Achn066311, Achn105881, Achn118171, Achn347311, Achn208311, Achn193031, Achn081521, Achn130381, Achn016251, Achn380531, Achn267241, Achn248931, Achn079491, Achn201331,
Achn369611, Achn020481, Achn146271, Achn170421, Achn231891, Achn020681, Achn148351, Achn232791, Achn236491, Achn248511, Achn046341, Achn275501, Achn356941, Achn243001, Achn025751, Achn282221, Achn071621, Achn053601, Achn235461, Achn152491, Achn140601, Achn279951, Achn137681, Achn318331, Achn337901,
Achn278631, Achn348181, Achn016861, Achn252631, Achn329811, Achn161071, Achn107321, Achn201901, Achn048261, Achn026421, Achn025741, Achn355511, Achn301121, Achn102351, Achn206121, Achn011711, Achn387291, Achn215911, Achn006271, Achn117551, Achn299251, Achn111401, Achn223741, Achn202201, Achn344001,
Achn318251, Achn110071, Achn017321, Achn062971, Achn142081, Achn284871, Achn338991, Achn304381, Achn229611, Achn086941, Achn185761, Achn118211, Achn040261, Achn073291, Achn327301, Achn296411, Achn018561, Achn158271, Achn084241, Achn022981, Achn284421, Achn353761, Achn388091, Achn002721, Achn304821,
Achn172001, Achn012861, Achn215841, Achn386321, Achn351951, Achn033881, Achn141001, Achn297861, Achn175791, Achn007581, Achn232551, Achn195731, Achn361771, Achn232321, Achn324771, Achn222441, Achn074971, Achn003151, Achn189441, Achn178121, Achn360641, Achn149791, Achn034771, Achn331451, Achn271951,
Achn061291, Achn256801, Achn037091, Achn046601, Achn212041, Achn245801, Achn221631, Achn348821, Achn156851, Achn243361, Achn226391, Achn295671, Achn363741, Achn059191, Achn332611, Achn104811, Achn205631, Achn129331, Achn096921, Achn390051, Achn285481, Achn335731, Achn066361, Achn172591, Achn299101,
Achn103131, Achn135761, Achn103111, Achn189241, Achn357741, Achn026851, Achn175381, Achn185511, Achn389881, Achn121151, Achn211791, Achn036341, Achn269441, Achn025921, Achn390361, Achn316331, Achn075611, Achn178621, Achn101201, Achn108341, Achn344681, Achn083371, Achn350201, Achn258921, Achn132261,
Achn198661, Achn182951, Achn241431, Achn054111, Achn245271, Achn004291, Achn061511, Achn308141, Achn028931, Achn029861, Achn255551, Achn197621, Achn138451, Achn288111, Achn226881, Achn383131, Achn332061, Achn343961, Achn018851, Achn250611, Achn244181, Achn178281, Achn140961, Achn362771, Achn046911,
Achn110861, Achn111381, Achn142391, Achn075881, Achn154911, Achn125161, Achn266841, Achn363201, Achn273151, Achn266041, Achn148691, Achn312431, Achn319451, Achn251141, Achn006301, Achn048711, Achn106251, Achn158431, Achn051851, Achn157861, Achn054461, Achn207261, Achn367661, Achn379071, Achn017121,
Achn244531, Achn059081, Achn116471, Achn339031, Achn284481, Achn329561, Achn057911, Achn222921, Achn146761, Achn019211, Achn249731, Achn242491, Achn176261, Achn377431, Achn194211, Achn336391, Achn194601, Achn109261, Achn126501, Achn002561, Achn140021, Achn383601, Achn120121, Achn056341, Achn314361,
Achn179711, Achn163061, Achn317181, Achn020991, Achn134381, Achn328601, Achn268001, Achn167811, Achn033611, Achn345991, Achn190271, Achn089641, Achn255591, Achn363141, Achn302331, Achn344201, Achn285921, Achn051721, Achn297751, Achn232871, Achn344511, Achn056641, Achn348721, Achn189231, Achn362401,
Achn120091, Achn377581, Achn389711, Achn264721, Achn106541, Achn330791

Regulon: Achn136171 targets
